L-serine biosynthesis in Anaerotalea alkaliphila

Class: Amino-acid biosynthesis. Proteins placed by automatic annotation (unreviewed entries).

Sub-pathway: L-serine from 3-phospho-D-glycerate
Step 1 of 3: phosphoglycerate dehydrogenase (EC 1.1.1.95); 2-oxoglutarate reductase (EC 1.1.1.399). Genes: GXN74_04075 (A0A7X5HUR4)
  (2R)-3-phosphoglycerate + NAD(+) = 3-phosphooxypyruvate + NADH + H(+) [RHEA:12641]
  (R)-2-hydroxyglutarate + NAD(+) = 2-oxoglutarate + NADH + H(+) [RHEA:49612]
Step 2 of 3: phosphoserine transaminase (EC 2.6.1.52). Genes: serC (GXN74_04080, A0A7X5HUZ6)
  O-phospho-L-serine + 2-oxoglutarate = 3-phosphooxypyruvate + L-glutamate [RHEA:14329]
  4-(phosphooxy)-L-threonine + 2-oxoglutarate = (R)-3-hydroxy-2-oxo-4-phosphooxybutanoate + L-glutamate [RHEA:16573]
